# Lipid metabolism > glycerolipid metabolism > phosphatidylethanolamine biosynthesis > CDP-ethanolamine pathway

Organism: Marchantia polymorpha
Source: MapMan bin assignment (MapMan store resource 538)

Lipid metabolism > glycerolipid metabolism > phosphatidylethanolamine biosynthesis > CDP-ethanolamine pathway > serine decarboxylase (1):
mapoly0067s0048

Lipid metabolism > glycerolipid metabolism > phosphatidylethanolamine biosynthesis > CDP-ethanolamine pathway > ethanolamine kinase (1):
- mapoly0033s0126

Lipid metabolism > glycerolipid metabolism > phosphatidylethanolamine biosynthesis > CDP-ethanolamine pathway > CTP:phosphorylethanolamine cytidylyltransferase (1):
- mapoly0135s0021

Lipid metabolism > glycerolipid metabolism > phosphatidylethanolamine biosynthesis > CDP-ethanolamine pathway > aminoalcohol phosphotransferase (1):
- mapoly0173s0008

Identifier: 5.2.4.1
Parent bin: Lipid metabolism > glycerolipid metabolism > phosphatidylethanolamine biosynthesis
Child terms with annotated genes: Lipid metabolism > glycerolipid metabolism > phosphatidylethanolamine biosynthesis > CDP-ethanolamine pathway > serine decarboxylase (1); Lipid metabolism > glycerolipid metabolism > phosphatidylethanolamine biosynthesis > CDP-ethanolamine pathway > ethanolamine kinase (1); Lipid metabolism > glycerolipid metabolism > phosphatidylethanolamine biosynthesis > CDP-ethanolamine pathway > CTP:phosphorylethanolamine cytidylyltransferase (1); Lipid metabolism > glycerolipid metabolism > phosphatidylethanolamine biosynthesis > CDP-ethanolamine pathway > aminoalcohol phosphotransferase (1)
